Carotenoid biosynthesis

Organism: Marchantia polymorpha
Source: Plant Reactome R-MPO-1119449; GO: carotenoid biosynthetic process (GO:0016117)

Inferred computationally, by protein orthology, from the curated rice pathway; names of forms and residue numbers follow that pathway's proteins.

Parent pathway: Secondary metabolism

Steps, following the curated links (steps without a link are placed after those that make their inputs):

1. Carotene 7,8-desaturase
O2 + hydrogen donor + neurosporene => hydrogen acceptor + trans-lycopene + H2O
Compartment: plastid stroma
Enzyme or catalyst: Mp5g14090, 9,9'-di-cis-zeta-carotene desaturase activity (EC 1.3.5.6)
Where:
  trans-lycopene = lycopene
Leads to: step 2

2. trans-lycopene->gamma-carotene
trans-lycopene => gamma-carotene
Compartment: plastid stroma
Enzyme or catalyst: Mp7g06410
Leads to: step 3

3. gamma-carotene->beta-carotene
gamma-carotene => beta-carotene
Compartment: plastid stroma
Enzyme or catalyst: Mp7g06410

4. zeaxanthin+NAD(P)H+H++O2->antheraxanthin+NAD(P)++H2O
zeaxanthin + NAD(P)H + O2 + H+ => antheraxanthin + NAD(P)+ + H2O
Compartment: plastid stroma
Where:
  NAD(P)H = any of NADH, NADPH
  NAD(P)+ = any of NAD+, NADP+
Leads to: step 5

5. antheraxanthin+NAD(P)H+H++O2->violaxanthin+NAD(P)++H2O
antheraxanthin + NAD(P)H + O2 + H+ => violaxanthin + NAD(P)+ + H2O
Compartment: plastid stroma
Enzyme or catalyst: Mp2g00670, zeaxanthin epoxidase activity (EC 1.14.15.21)
Where:
  violaxanthin = all-trans-violaxanthin

6. Geranylgeranyl-diphosphate geranylgeranyltransferase
2 geranylgeranyl diphosphate => prephytoene diphosphate + PPi
Compartment: plastid stroma
Enzyme or catalyst: Mp2g21100, 15-cis-phytoene synthase activity
Where:
  geranylgeranyl diphosphate = 2-trans,6-trans,10-trans-geranylgeranyl diphosphate
  prephytoene diphosphate = (1R,2R,3R)-prephytoene diphosphate
Leads to: step 7

7. prephytoene diphosphate->phytoene+diphosphate
prephytoene diphosphate => phytoene + PPi
Compartment: plastid stroma
Enzyme or catalyst: Mp2g21100, 15-cis-phytoene synthase activity
Where:
  phytoene = all-trans-phytoene

8. delta-carotene->alpha-carotene
delta-carotene => alpha-carotene
Compartment: plastid stroma
Enzyme or catalyst: Mp7g06410

9. zeinoxanthin+NADPH+O2->lutein+NADP++H2O
zeinoxanthin + O2 + NADPH => lutein + H2O + NADP+
Compartment: plastid stroma
Enzyme or catalyst: Mp2g00150

Members (5): Mp2g00150, Mp2g00670, Mp2g21100, Mp5g14090, Mp7g06410